A KEGG organism pathway
Organism: Lonsdalea populi (Prokaryotes > Bacteria > Enterobacteria > Lonsdalea)
Projected from a reference pathway through KEGG orthologs, so not all of it need apply to this organism.

Reaction sequence 1
1. Pyruvate => (S)-2-Acetolactate. (S)-2-Acetolactate + CO2 <=> 2 Pyruvate (R00226, EC 2.2.1.6). Catalysed by acetolactate synthase I/II/III large subunit: I6N93_00820, ilvB (I6N93_02305), I6N93_09990, alsS (I6N93_13820); acetolactate synthase I/III small subunit: ilvN (I6N93_02300); acetolactate synthase II small subunit: ilvM (I6N93_00825).
2. (S)-2-Acetolactate <=> 3-Hydroxy-3-methyl-2-oxobutanoic acid (R05071, EC 1.1.1.86). Catalysed by ketol-acid reductoisomerase: ilvC (I6N93_00870).
3. 3-Hydroxy-3-methyl-2-oxobutanoic acid <=> (R)-2,3-Dihydroxy-3-methylbutanoate. (R)-2,3-Dihydroxy-3-methylbutanoate + NADP+ <=> 3-Hydroxy-3-methyl-2-oxobutanoic acid + NADPH + H+ (R04440, EC 1.1.1.86). Catalysed by ketol-acid reductoisomerase: ilvC.
- Alternative to steps 2-3: (S)-2-Acetolactate => (R)-2,3-Dihydroxy-3-methylbutanoate. (R)-2,3-Dihydroxy-3-methylbutanoate + NADP+ <=> (S)-2-Acetolactate + NADPH + H+ (R04439, EC 1.1.1.86). Catalysed by ketol-acid reductoisomerase: ilvC.
4. (R)-2,3-Dihydroxy-3-methylbutanoate => 3-Methyl-2-oxobutanoic acid. (R)-2,3-Dihydroxy-3-methylbutanoate <=> 3-Methyl-2-oxobutanoic acid + H2O (R04441, EC 4.2.1.9). Catalysed by dihydroxy-acid dehydratase: ilvD (I6N93_00835).
5. 3-Methyl-2-oxobutanoic acid => L-Valine. L-Valine + 2-Oxoglutarate <=> 3-Methyl-2-oxobutanoic acid + L-Glutamate (R01214, EC 2.6.1.42). Catalysed by branched-chain amino acid aminotransferase: ilvE (I6N93_00830).
6. New starting compound: 2-Oxobutanoate => (S)-2-Aceto-2-hydroxybutanoate. Pyruvate + 2-Oxobutanoate <=> (S)-2-Aceto-2-hydroxybutanoate + CO2 (R08648, EC 2.2.1.6). Catalysed by acetolactate synthase I/II/III large subunit: I6N93_00820, ilvB, I6N93_09990, alsS; acetolactate synthase I/III small subunit: ilvN; acetolactate synthase II small subunit: ilvM.
7. (S)-2-Aceto-2-hydroxybutanoate <=> (R)-3-Hydroxy-3-methyl-2-oxopentanoate (R05069, EC 1.1.1.86). Catalysed by ketol-acid reductoisomerase: ilvC.
8. (R)-3-Hydroxy-3-methyl-2-oxopentanoate <=> (R)-2,3-Dihydroxy-3-methylpentanoate. (R)-2,3-Dihydroxy-3-methylpentanoate + NADP+ <=> (R)-3-Hydroxy-3-methyl-2-oxopentanoate + NADPH + H+ (R05068, EC 1.1.1.86). Catalysed by ketol-acid reductoisomerase: ilvC.
9. (R)-2,3-Dihydroxy-3-methylpentanoate => (S)-3-Methyl-2-oxopentanoic acid. (R)-2,3-Dihydroxy-3-methylpentanoate <=> (S)-3-Methyl-2-oxopentanoic acid + H2O (R05070, EC 4.2.1.9). Catalysed by dihydroxy-acid dehydratase: ilvD.
10. (S)-3-Methyl-2-oxopentanoic acid => L-Isoleucine. L-Isoleucine + 2-Oxoglutarate <=> (S)-3-Methyl-2-oxopentanoic acid + L-Glutamate (R02199, EC 2.6.1.42). Catalysed by branched-chain amino acid aminotransferase: ilvE.

Reaction sequence 2
1. 3-Methyl-2-oxobutanoic acid + Acetyl-CoA => alpha-Isopropylmalate. alpha-Isopropylmalate + CoA <=> Acetyl-CoA + 3-Methyl-2-oxobutanoic acid + H2O (R01213, EC 2.3.3.13). Catalysed by 2-isopropylmalate synthase: leuA (I6N93_02370).
2. alpha-Isopropylmalate <=> (2R,3S)-3-Isopropylmalate. alpha-Isopropylmalate <=> 2-Isopropylmaleate + H2O (R03968, EC 4.2.1.33). Catalysed by 3-isopropylmalate/(R)-2-methylmalate dehydratase large subunit: leuC (I6N93_02360); 3-isopropylmalate/(R)-2-methylmalate dehydratase small subunit: leuD (I6N93_02355). Then: (2R,3S)-3-Isopropylmalate <=> 2-Isopropylmaleate + H2O (R04001, EC 4.2.1.33). Catalysed by 3-isopropylmalate/(R)-2-methylmalate dehydratase large subunit: leuC; 3-isopropylmalate/(R)-2-methylmalate dehydratase small subunit: leuD.
3. (2R,3S)-3-Isopropylmalate => 4-Methyl-2-oxopentanoate. (2R,3S)-3-Isopropylmalate + NAD+ <=> (2S)-2-Isopropyl-3-oxosuccinate + NADH + H+ (R04426, EC 1.1.1.85). Catalysed by 3-isopropylmalate dehydrogenase: leuB (I6N93_02365). Then: 4-Methyl-2-oxopentanoate + CO2 <=> (2S)-2-Isopropyl-3-oxosuccinate (R01652). Non-enzymatic.

Reaction sequence 3 (genes listed for only part of it)
1. Pyruvate => (R)-2-Methylmalate. Reaction R07399. No gene is listed for this step.
2. (R)-2-Methylmalate => 2-Methylmaleate. (R)-2-Methylmalate <=> 2-Methylmaleate + H2O (R03896, EC 4.2.1.35). Catalysed by 3-isopropylmalate/(R)-2-methylmalate dehydratase large subunit: leuC; 3-isopropylmalate/(R)-2-methylmalate dehydratase small subunit: leuD.
3. 2-Methylmaleate => D-erythro-3-Methylmalate. 2-Methylmaleate + H2O <=> D-erythro-3-Methylmalate (R03898, EC 4.2.1.35). Catalysed by 3-isopropylmalate/(R)-2-methylmalate dehydratase large subunit: leuC; 3-isopropylmalate/(R)-2-methylmalate dehydratase small subunit: leuD.
4. D-erythro-3-Methylmalate => 2-Oxobutanoate. 2-Oxobutanoate + CO2 + NADH + H+ <=> D-erythro-3-Methylmalate + NAD+ (R00994, EC 1.1.1.85). Catalysed by 3-isopropylmalate dehydrogenase: leuB.

Further reactions
- L-Threonine => 2-Oxobutanoate. L-Threonine <=> 2-Oxobutanoate + Ammonia (R00996, EC 4.3.1.19). Catalysed by threonine dehydratase: ilvA (I6N93_00840).
- 3-Methyl-2-oxobutanoic acid <=> L-Valine. L-Valine + Pyruvate <=> 3-Methyl-2-oxobutanoic acid + L-Alanine (R01215, EC 2.6.1.66). Catalysed by valine--pyruvate aminotransferase: I6N93_00180; alanine-synthesizing transaminase: I6N93_11000.
- L-Leucine <=> 4-Methyl-2-oxopentanoate. L-Leucine + 2-Oxoglutarate <=> 4-Methyl-2-oxopentanoate + L-Glutamate (R01090, EC 2.6.1.42). Catalysed by branched-chain amino acid aminotransferase: ilvE.

The pathway described above: Valine, leucine and isoleucine biosynthesis - Lonsdalea populi
KEGG pathway lpop00290
Class: Metabolism > Amino acid metabolism

Modules complete in this genome
- Valine/isoleucine biosynthesis, pyruvate => valine / 2-oxobutanoate => isoleucine (M00019)
- Isoleucine biosynthesis, threonine => 2-oxobutanoate => isoleucine (M00570)
- Leucine biosynthesis, 2-oxoisovalerate => 2-oxoisocaproate (M00432)
